Phosphatidylinositol phosphate biosynthesis in Nocardia aurantia

Class: Phospholipid metabolism. Proteins placed by automatic annotation (unreviewed entries).

Member. Genes: pgsA1_2 (NRB56_45370, A0A7K0DTN6)
  1,2-di-(9Z-octadecenoyl)-sn-glycero-3-cytidine-5'-diphosphate + 1D-myo-inositol 3-phosphate = 1,2-di-(9Z-octadecenoyl)-sn-glycero-3-phospho-(1D-myo-inositol-3-phosphate) + CMP + H(+) [RHEA:61216]
  a CDP-1,2-diacyl-sn-glycerol + 1D-myo-inositol 3-phosphate = a 1,2-diacyl-sn-glycero-3-phospho-(1D-myo-inositol-3-phosphate) + CMP + H(+) [RHEA:60504]
